Organism: Homo sapiens

Predicted complexes listed under this subunit:
ZSCAN16, [this subunit] [hu.MAP3]
ZNF24, SCAND1, [this subunit] [hu.MAP2]
ZNF394, ZSCAN30, [this subunit] [hu.MAP2]
ZNF24, SCAND1, ZSCAN30, [this subunit] [hu.MAP2]
ZSCAN22, ZNF394, ZSCAN16, [this subunit] [hu.MAP]
ZSCAN22, ZSCAN23, ZSCAN16, [this subunit] [hu.MAP]
ZSCAN22, ZKSCAN2, ZSCAN16, [this subunit] [hu.MAP3]
ZNF24, ZNF394, ZSCAN30, ZKSCAN3, [this subunit] [hu.MAP2]
ZSCAN22, ZNF266, ZNF394, ZKSCAN2, [this subunit] [hu.MAP2]
ZSCAN22, ZNF394, ZKSCAN2, ZSCAN30, [this subunit] [hu.MAP2]
ZSCAN22, ZNF24, SCAND1, ZKSCAN2, ZSCAN30, [this subunit] [hu.MAP2]
ZSCAN22, ZNF266, ZNF394, ZKSCAN2, ZSCAN30, ZSCAN16, [this subunit], TES [hu.MAP2]
ZNF197, ZNF213, ZSCAN20, ZNF394, ZSCAN30, ZSCAN29, [this subunit], ZNF232, ZSCAN21 [hu.MAP]

Subunit: ZSCAN32